Cell cycle organisation > DNA replication
Brassica napus, MapMan bin assignment (PLAZA 5.0)

Identifier: 13.2
Parent bin: Cell cycle organisation
Child terms with annotated genes: Cell cycle organisation > DNA replication > preinitiation (76); Cell cycle organisation > DNA replication > initiation (24); Cell cycle organisation > DNA replication > elongation (70); Cell cycle organisation > DNA replication > maturation (18); Cell cycle organisation > DNA replication > telomere replication (54); Cell cycle organisation > DNA replication > endoreduplication (4)

Cell cycle organisation > DNA replication > preinitiation (76):
C04p21110, A10p12550, A07p23240, C04p37610, A01p17970, A05p30890, A08p06290, C09p33790, C09p45690, C03p38170, A08p27580, A09p29530, A04p31000, C07p29500, C04p10400, C02p49080, C08p22760, C04p02090, A09p47150, C07p27530, C07p31590, A10p07200, C02p47220, A09p50030, C02p45220,
C01p10550, A10p02040, C09p01630, C08p07110, C09p03030, A09p02940, C05p24110, C04p60780, A03p26150, C08p32440, A09p40260, A10p05840, A05p08400, A10p22530, C02p16280, C01p22790, A09p50040, A02p09750, A06p47040, A03p45850, C04p37800, A01p09010, A02p29810, A09p26680, C03p31210,
A02p09740, A02p31700, C05p05340, C06p11800, C03p57220, A03p31270, A06p44660, A04p05140, A02p16560, C03p55560, A06p46030, A05p14470, A09p01520, A04p05110, C05p46820, C02p16270, A03p44710, C04p19240, C05p19510, C09p60450, C03p20650, A03p17470, C06p24120, C06p01030, C04p68390,
A05p01790

Cell cycle organisation > DNA replication > initiation (24):
- A02p23740
- A03p27410
- A03p31220
- A03p37670
- A03p44030
- A03p45130
- A04p30090
- A05p39400
- A06p38630
- A07p07260
- A07p26560
- C01p52640
- C02p37490
- C03p33040
- C03p38070
- C03p45720
- C03p54420
- C03p55990
- C04p07340
- C04p67770
- C05p58430
- C06p28980
- C07p10970
- C07p39630

Cell cycle organisation > DNA replication > elongation (70):
A07p06210, C09p27880, C07p50260, C04p69510, C04p24130, A05p15830, A07p18230, C04p49290, A04p18810, C01p12540, A09p21780, C02p23270, C05p06350, A09p07190, BNapus_Darmor_BZH_scaffold_38p00910, A08p28860, C09p08030, C09p15990, C07p24670, A02p14390, A06p05280, A09p13490, C06p20300, A02p29120, C07p44760,
A02p33280, A02p27200, A07p16860, A03p46710, A01p10600, C05p20660, A06p06530, A02p21300, C05p07920, C04p21270, A04p32010, A06p37350, A07p32630, C02p51210, C03p31990, C08p21000, C02p46200, C05p05420, C03p62380, C08p50640, C04p54120, C02p22860, A03p03540, C08p43100, A02p14150,
C03p92730, A06p17770, C02p34610, A09p46770, A03p51740, BNapus_Darmor_BZH_scaffold_129p00170, C03p03990, C07p09270, A07p20990, C07p41110, C02p58260, C06p31240, A06p30580, C03p31860, A04p15000, A02p38740, C06p52530, A07p27990, A07p43910, A03p26700

Cell cycle organisation > DNA replication > maturation (18):
A01p12040, A03p52400, A04p19500, A05p06970, A06p05190, A06p36880, A09p65740, A09p66010, C01p14340, C02p59150, C04p08300, C04p13120, C04p55060, C05p06240, C07p41620, C07p50860, C08p49810, C08p50170

Cell cycle organisation > DNA replication > telomere replication (54):
A01p04450, A01p27330, A03p06200, A03p20390, A05p36910, A05p42550, A06p12200, A06p13390, A06p39250, A07p30130, A07p38810, A08p01070, A08p35600, A08p35770, A09p04380, A09p20680, A09p29430, A09p66700, A10p05460, A10p06050, A10p15910, A10p16650, A10p22380, A10p24540, A10p30070,
BNapus_Darmor_BZH_scaffold_149p00080, C01p04840, C01p35170, C01p52630, C03p01300, C03p07210, C03p23980, C03p92130, C04p38770, C05p05540, C05p14440, C05p15870, C05p55360, C05p62230, C06p34820, C06p46970, C07p39090, C08p02850, C08p02920, C08p03130, C08p50930, C09p04690, C09p26100, C09p37620, C09p50220,
C09p51820, C09p60230, C09p63280, C09p70490

Cell cycle organisation > DNA replication > endoreduplication (4):
A05p28000 C05p43300 C09p73830 A10p32900
